MapMan bin: Protein biosynthesis > ribosome biogenesis > ribosome assembly > ribosomal protein arginine N-methyltransferase (PRMT3)
Species: Erigeron canadensis
Database: MapMan bin assignment (PLAZA 5.0)
Identifier: 17.1.4.1
Parent bin: Protein biosynthesis > ribosome biogenesis > ribosome assembly

Genes assigned to this bin (1):
- ECA234G1492
